Organism: Spirodela polyrhiza
Source: SpirodelaCyc enzyme list, placed on PMN pathways by enzyme name (computationally predicted pathway/genome database)

Steps:
1. H+ + prenyl diphosphate + ATP => N6-(Δ2-isopentenyl)-adenosine 5'-triphosphate + diphosphate (EC 2.5.1.112)
   no enzyme is linked to this step in the database
2. N6-(Δ2-isopentenyl)-adenosine 5'-triphosphate + dioxygen + a reduced [NADPH-hemoprotein reductase] => trans-zeatin riboside triphosphate + an oxidized [NADPH-hemoprotein reductase] + H2O (EC 1.14.14)
   enzyme: isopentenyladenosine-5'-triphosphate-hydroxylase, encoded by SPIPO0G0125300, SPIPO0G0171400, SPIPO3G0066600, SPIPO1G0031500
3. trans-zeatin riboside triphosphate + H2O => 2 H+ + trans-zeatin riboside diphosphate + phosphate
   no enzyme is linked to this step in the database
4. prenyl diphosphate + ADP => N6-(Δ2-isopentenyl)-adenosine 5'-diphosphate + diphosphate (EC 2.5.1.112)
   no enzyme is linked to this step in the database
5. N6-(Δ2-isopentenyl)-adenosine 5'-diphosphate + dioxygen + a reduced [NADPH-hemoprotein reductase] => trans-zeatin riboside diphosphate + an oxidized [NADPH-hemoprotein reductase] + H2O (EC 1.14.14)
   enzyme: isopentenyladenosine-5'-diphosphate-hydroxylase, encoded by SPIPO0G0125300, SPIPO0G0171400, SPIPO3G0066600, SPIPO1G0031500
6. trans-zeatin riboside diphosphate + H2O => H+ + trans-zeatin riboside monophosphate + phosphate
   no enzyme is linked to this step in the database
   follows step 3
7. prenyl diphosphate + AMP => N6-(Δ2-isopentenyl)-adenosine 5'-monophosphate + diphosphate (EC 2.5.1.27)
   enzyme: dimethylallyl-diphosphate:AMP dimethylallyltransferase, encoded by SPIPO12G0008100, SPIPO0G0008600
8. N6-(Δ2-isopentenyl)-adenosine 5'-monophosphate + dioxygen + a reduced [NADPH-hemoprotein reductase] => trans-zeatin riboside monophosphate + an oxidized [NADPH-hemoprotein reductase] + H2O (EC 1.14.14)
   enzyme: N6-(dimethylallyl)adenosine 5'-phosphate-hydroxylase, encoded by SPIPO0G0125300, SPIPO0G0171400, SPIPO3G0066600, SPIPO1G0031500
9. trans-zeatin riboside monophosphate + H2O => trans-zeatin + D-ribofuranose 5-phosphate
   enzyme: trans-zeatin riboside monophosphate phosphoribohydrolase, encoded by SPIPO14G0012600, SPIPO0G0171900, SPIPO2G0070900, SPIPO21G0017800, SPIPO1G0062800, SPIPO1G0076000, SPIPO1G0001600
   follows step 6
10. N6-(Δ2-isopentenyl)-adenosine 5'-monophosphate + H2O => D-ribofuranose 5-phosphate + N6-dimethylallyladenine (EC 3.2.2)
   no enzyme is linked to this step in the database
   follows step 7
11. N6-dimethylallyladenine + H2O + an oxidized electron carrier => trans-zeatin + a reduced two electron carrier
   no enzyme is linked to this step in the database

Genes (13): SPIPO0G0125300, SPIPO0G0171400, SPIPO3G0066600, SPIPO1G0031500, SPIPO12G0008100, SPIPO0G0008600, SPIPO14G0012600, SPIPO0G0171900, SPIPO2G0070900, SPIPO21G0017800, SPIPO1G0062800, SPIPO1G0076000, SPIPO1G0001600

The pathway described above is: trans-zeatin biosynthesis

Identifier: PWY-2681
Synonyms: trans-cytokinin biosynthesis; AMP-dependent cytokinin biosynthesis
Pathway class: Cytokinin Biosynthesis
Evidence in the reference record: computational

Summary (from the reference record of this pathway):
General Background Cytokinins play important physiological roles in plants, from promotion of cell division, to release of lateral buds from apical dominance or delay of senescence. Although their biological activity, signal transduction and metabolism have long been studied, much remains to be uncovered of their genetics and biosynthesis [PMID 11337393]. The natural cytokinins are adenine derivatives and can be classified by the configuration of their N6-side chain as either isoprenoid or aromatic cytokinins. The most prevalent cytokinins by far are those with an unsaturated isoprenoid side chain, and in particular those with a trans-hydroxylated N6-side chain, such as trans-zeatin and its derivatives. In terms of biological activity, it would seem that, at least in the plant Arabidopsis thaliana, two cytokinin species: trans-zeatin (tZ) and N6-dimethylallyladenine (iP), are considered to be active forms. By contrast, cis-zeatin (cZ) exhibits only low or no activity in this plant. It has been suggested that cis-zeatin might contribute to the synthesis of trans-zeatin through interconversion by a zeatin cis-trans-isomerase [PMID 12231873]. The biosynthesis of cis-zeatin is described in cis-zeatin biosynthesis. Multiple routes have been proposed for the biosynthesis of trans-zeatin. One pathway is described here. A second, tRNA pathway has been proposed based on the discovery that some tRNA molecules contain an isopentenyl adenosine (iPA) residue at the site adjacent to the anticodon [PMID 402938]. The modification is catalyzed by an enzyme that has been identified in various organisms including Escherichia coli [PMID 4346747], Saccharomyces cerevisiae [PMID 4311031], Lactobacillus acidophilus [PMID 809333], Homo sapiens [PMID 11111046] and Zea mays [PMID 342386]. About This Pathway The pathway thought to produce the majority of de novo cytokinins utilizes dimethylallyl diphosphate and AMP, ADP or ATP as substrates, and proceeds via the intermediate N6-(Δ2-isopentenyl)-adenosine 5'-monophosphate. The isopentenyl group of dimethylallyl diphosphate is transferred to the N6 of AMP, ADP or ATP, resulting in the production of N6-(Δ2-isopentenyl)-adenosine 5'-monophosphate, N6-(Δ2-isopentenyl)-adenosine 5'-diphosphate and N6-(Δ2-isopentenyl)-adenosine 5'-triphosphate, respectively. These reactions are catalyzed by a single enzyme, adenylate isopentenyltransferase. In Arabidopsis thaliana seven IPT genes have been identified [PMID 11313355, 11479373, 12734720]. It has been shown that an enzyme encoded by the LOG gene removes the phosphoribosyl group from N6-(Δ2-isopentenyl)-adenosine 5'-monophosphate, producing N6-dimethylallyladenine, which can be converted to the active trans-zeatin by a single hydroxylation reaction [PMID 17287810]. In addition, another hydroxylase in known to act on N6-(Δ2-isopentenyl)-adenosine 5'-monophosphate, N6-(Δ2-isopentenyl)-adenosine 5'-diphosphate and N6-(Δ2-isopentenyl)-adenosine 5'-triphosphate, converting them to trans-zeatin ribosides [PMID 15280363]. Following the removal of the phosphate groups from the di- and tri-phosphate forms, the product, trans-zeatin riboside monophosphate, is converted to the active form by the LOG-encoded phosphoribohydrolase [PMID 17287810]. Two possible sources exist for the prenyl group: the mevalonate pathway (MVA) and the methylerythritol phosphate pathway (MEP). In Arabidopsis thaliana, the plastidic MEP pathway is at the origin of the trans-zeatin species, whereas the cis-zeatin derivatives use the cytosolic MVA pathway [PMID 14726522].
